Pathway: Bacterial chemotaxis - Caballeronia insecticola
KEGG pathway buo02030
Organism: Caballeronia insecticola (Prokaryotes > Bacteria > Betaproteobacteria > Caballeronia)
The steps and any description are KEGG's general ones. This genome's genes are matched to them by orthology.
Class: Cellular Processes > Cell motility

[Interactions and regulation (reference wiring, genes placed by orthology)]
BRPE64_ACDS01270 [cheA] activates BRPE64_ACDS01260 [cheY]/BRPE64_ACDS01330 [cheY], BRPE64_ACDS01320 [cheB]/BRPE64_BCDS01010 [cheB] and BRPE64_BCDS05070 [cheV] by phosphorylation.
BRPE64_ACDS01320 [cheB]/BRPE64_BCDS01010 [cheB] activates and inhibits tsr group (tsr, BRPE64_ACDS00600 [mcp], BRPE64_ACDS18670 [mcp], BRPE64_BCDS02070 [mcp], BRPE64_BCDS03060 [mcp], BRPE64_BCDS08310 [mcp], BRPE64_DCDS05230 [mcp], BRPE64_ACDS14130 [tsr], BRPE64_BCDS14090 [tsr], BRPE64_DCDS00070 [tsr], BRPE64_DCDS10390 [tsr]) and aer by demethylation.
aer activates the complex of BRPE64_ACDS01280 [cheW] + BRPE64_ACDS01270 [cheA].
tsr group activates the complex of BRPE64_ACDS01280 [cheW] + BRPE64_ACDS01270 [cheA].
BRPE64_ACDS01260 [cheY]/BRPE64_ACDS01330 [cheY] acts indirectly on the complex of fliN + fliM + fliG.
BRPE64_ACDS01260 [cheY]/BRPE64_ACDS01330 [cheY] dissociates from BRPE64_BCDS00760 [cheC].
BRPE64_BCDS00760 [cheC] binds cheD.
cheD activates tsr group and aer.
The complex of fliN + fliM + fliG acts indirectly on the complex of BRPE64_ACDS01240 [motA]/BRPE64_BCDS05460 [motA] + BRPE64_ACDS01250 [motB]/BRPE64_BCDS05450 [motB].
BRPE64_ACDS01300 [cheR]/BRPE64_BCDS01000 [cheR] activates and inhibits tsr group and aer by methylation.
cheZ inhibits BRPE64_ACDS01260 [cheY]/BRPE64_ACDS01330 [cheY] by dephosphorylation.
fliN inhibits BRPE64_ACDS01260 [cheY]/BRPE64_ACDS01330 [cheY] by dephosphorylation.
D-Ribose activates BRPE64_ACDS14060 [rbsB] group (BRPE64_ACDS14060 [rbsB], BRPE64_BCDS11750 [rbsB], BRPE64_BCDS13360 [rbsB], BRPE64_BCDS14190 [rbsB], BRPE64_CCDS02510 [rbsB], BRPE64_CCDS03310 [rbsB], BRPE64_CCDS03360 [rbsB], BRPE64_CCDS05500 [rbsB], BRPE64_DCDS01790 [rbsB], BRPE64_DCDS05100 [rbsB], BRPE64_DCDS12000 [rbsB], BRPE64_DCDS12060 [rbsB]).
Dipeptide activates BRPE64_ACDS01030 [dppA]/BRPE64_ACDS26840 [dppA]/BRPE64_DCDS01890 [dppA].
Serine activates BRPE64_ACDS14130 [tsr] group (tsr, BRPE64_ACDS14130 [tsr], BRPE64_BCDS14090 [tsr], BRPE64_DCDS00070 [tsr], BRPE64_DCDS10390 [tsr]).
BRPE64_ACDS14130 [tsr] group activates the complex of BRPE64_ACDS01280 [cheW] + BRPE64_ACDS01270 [cheA].

[Genes]
BRPE64_ACDS00600: methyl-accepting chemotaxis sensory transducer [K03406]
BRPE64_ACDS18670: methyl-accepting chemotaxis sensory transducer [K03406]
BRPE64_BCDS02070: histidine kinase [K03406]
BRPE64_BCDS03060: methyl-accepting chemotaxis sensory transducer with Cache sensor [K03406]
BRPE64_BCDS08310: methyl-accepting chemotaxis sensory transducer [K03406]
BRPE64_DCDS05230: methyl-accepting chemotaxis sensory transducer [K03406]
tsr (BRPE64_ACDS01290): methyl-accepting chemotaxis sensory transducer [K05874]
BRPE64_ACDS14130: methyl-accepting chemotaxis sensory transducer [K05874]
BRPE64_BCDS14090: methyl-accepting chemotaxis sensory transducer [K05874]
BRPE64_DCDS00070: methyl-accepting chemotaxis protein [K05874]
BRPE64_DCDS10390: methyl-accepting chemotaxis sensory transducer [K05874]
aer (BRPE64_BCDS00600): methyl-accepting chemotaxis sensory transducer Pas/Pac sensor [K03776]
BRPE64_ACDS14060: periplasmic binding protein/LacI transcriptional regulator [K10439]
BRPE64_BCDS11750: ABC sugar transporter periplasmic ligand binding protein [K10439]
BRPE64_BCDS13360: ABC sugar transporter periplasmic ligand binding protein [K10439]
BRPE64_BCDS14190: monosaccharide ABC transporter substrate-binding protein CUT2 family [K10439]
BRPE64_CCDS02510: putative sugar (D-ribose) ABC transporter [K10439]
BRPE64_CCDS03310: putative simple sugar transport system substrate-binding protein [K10439]
BRPE64_CCDS03360: putative ABC transporter [K10439]
BRPE64_CCDS05500: ABC sugar transporter periplasmic ligand binding protein [K10439]
BRPE64_DCDS01790: monosaccharide ABC transporter substrate-binding protein CUT2 family [K10439]
BRPE64_DCDS05100: periplasmic binding protein/LacI transcriptional regulator [K10439]
BRPE64_DCDS12000: periplasmic binding protein/LacI transcriptional regulator [K10439]
BRPE64_DCDS12060: periplasmic binding protein/LacI transcriptional regulator [K10439]
BRPE64_ACDS01030: putative ABC peptide transporter periplasmic ligand binding protein [K12368]
BRPE64_ACDS26840: extracellular solute-binding protein family 5 [K12368]
BRPE64_DCDS01890: extracellular solute-binding protein family 5 [K12368]
BRPE64_ACDS01270: CheA Signal Transduction Histidine Kinases [K03407; EC 2.7.13.3]
BRPE64_ACDS01280: CheW protein [K03408]
BRPE64_ACDS01260: response regulator receiver protein [K03413]
BRPE64_ACDS01330: response regulator receiver protein [K03413]
BRPE64_BCDS00760: CheC inhibitor of MCP methylation [K03410]
cheZ (BRPE64_ACDS01340): protein phosphatase CheZ [K03414]
BRPE64_ACDS01320: chemotaxis response regulator protein-glutamate methylesterase [K03412; EC 3.1.1.61, 3.5.1.44]
BRPE64_BCDS01010: CheB methylesterase [K03412; EC 3.1.1.61, 3.5.1.44]
BRPE64_BCDS05070: response regulator receiver modulated CheW protein [K03415]
cheD (BRPE64_ACDS01310): probable chemoreceptor glutamine deamidase CheD [K03411; EC 3.5.1.44]
BRPE64_ACDS01300: MCP methyltransferase CheR-type [K00575; EC 2.1.1.80]
BRPE64_BCDS01000: MCP methyltransferase CheR-type [K00575; EC 2.1.1.80]
fliG (BRPE64_ACDS27010): flagellar motor switch protein FliG [K02410]
fliM (BRPE64_ACDS27070): flagellar motor switch protein FliM [K02416]
fliN (BRPE64_ACDS27080): flagellar motor switch protein FliN [K02417]
BRPE64_ACDS01240: chemotaxis protein MotA [K02556]
BRPE64_BCDS05460: flagellar motor component-like protein [K02556]
BRPE64_ACDS01250: chemotaxis protein MotB [K02557]
BRPE64_BCDS05450: OmpA/MotB domain protein [K02557]
